Pathway: Terpenoid backbone biosynthesis - Nitrososphaera viennensis
KEGG pathway nvn00900
Organism: Nitrososphaera viennensis (Prokaryotes > Archaea > Nitrososphaerota > Nitrososphaera)
The steps and any description are KEGG's general ones. This genome's genes are matched to them by orthology.
Class: Metabolism > Metabolism of terpenoids and polyketides

C5 isoprenoid biosynthesis, mevalonate pathway, archaea (module M00849, complete in this genome)
1. Acetyl-CoA <=> Acetoacetyl-CoA. 2 Acetyl-CoA <=> CoA + Acetoacetyl-CoA (R00238, EC 2.3.1.9). Catalysed by acetyl-CoA C-acetyltransferase: NVIE_004940, NVIE_020330.
2. Acetoacetyl-CoA + Acetyl-CoA => (S)-3-Hydroxy-3-methylglutaryl-CoA. (S)-3-Hydroxy-3-methylglutaryl-CoA + CoA <=> Acetyl-CoA + H2O + Acetoacetyl-CoA (R01978, EC 2.3.3.10). Catalysed by hydroxymethylglutaryl-CoA synthase: hcs (NVIE_000050).
3. (S)-3-Hydroxy-3-methylglutaryl-CoA <=> (R)-Mevalonate. (R)-Mevalonate + CoA + 2 NAD+ <=> (S)-3-Hydroxy-3-methylglutaryl-CoA + 2 NADH + 2 H+ (R02081, EC 1.1.1.88). Catalysed by hydroxymethylglutaryl-CoA reductase: mvaA (NVIE_023590).
4. (R)-Mevalonate => (R)-5-Phosphomevalonate. ATP + (R)-Mevalonate <=> ADP + (R)-5-Phosphomevalonate (R02245, EC 2.7.1.36). Catalysed by mevalonate kinase: mvk (NVIE_011870).
5. (R)-5-Phosphomevalonate => trans-Anhydromevalonate 5-phosphate. (R)-5-Phosphomevalonate <=> trans-Anhydromevalonate 5-phosphate + H2O (R12894, EC 4.2.1.182). Catalysed by phosphomecalonate degydratase small subunit: NVIE_012780; phosphomecalonate degydratase large subunit: NVIE_012770.
6. trans-Anhydromevalonate 5-phosphate => Isopentenyl phosphate. trans-Anhydromevalonate 5-phosphate <=> Isopentenyl phosphate + CO2 (R12895, EC 4.1.1.126). Catalysed by flavin prenyltransferase: NVIE_017280; anhydromevalonate phosphate decarboxylase: NVIE_013060.
7. From the product of step 3: (R)-Mevalonate => (R)-Mevalonate 3-phosphate. Reaction R10779. No gene is listed for this step.
8. (R)-Mevalonate 3-phosphate => (R)-Mevalonate 3,5-bisphosphate. Reaction R10780. No gene is listed for this step.
9. (R)-Mevalonate 3,5-bisphosphate => Isopentenyl phosphate. Reaction R10781. No gene is listed for this step.
10. Isopentenyl phosphate => Isopentenyl diphosphate. ATP + Isopentenyl phosphate <=> ADP + Isopentenyl diphosphate (R10093, EC 2.7.4.26). Catalysed by isopentenyl phosphate kinase: NVIE_008070.
11. Isopentenyl diphosphate <=> Dimethylallyl diphosphate (R01123, EC 5.3.3.2). Catalysed by isopentenyl-diphosphate Delta-isomerase: fni (NVIE_008060).

C10-C20 isoprenoid biosynthesis, bacteria (module M00364, complete in this genome)
1. Dimethylallyl diphosphate + Isopentenyl diphosphate => Geranyl diphosphate. Dimethylallyl diphosphate + Isopentenyl diphosphate <=> Diphosphate + Geranyl diphosphate (R01658, EC 2.5.1.1). Catalysed by geranylgeranyl diphosphate synthase, type I: gds (NVIE_0823).
2. Geranyl diphosphate + Isopentenyl diphosphate => trans,trans-Farnesyl diphosphate. Geranyl diphosphate + Isopentenyl diphosphate <=> Diphosphate + trans,trans-Farnesyl diphosphate (R02003, EC 2.5.1.10). Catalysed by geranylgeranyl diphosphate synthase, type I: gds.
3. trans,trans-Farnesyl diphosphate + Isopentenyl diphosphate => Geranylgeranyl diphosphate. trans,trans-Farnesyl diphosphate + Isopentenyl diphosphate <=> Diphosphate + Geranylgeranyl diphosphate (R02061, EC 2.5.1.29). Catalysed by geranylgeranyl diphosphate synthase, type I: gds.

Further reactions
  trans,trans-Farnesyl diphosphate => all-trans-Octaprenyl diphosphate. trans,trans-Farnesyl diphosphate + 5 Isopentenyl diphosphate <=> all-trans-Octaprenyl diphosphate + 5 Diphosphate (R09248, EC 2.5.1.90). Catalysed by octaprenyl-diphosphate synthase: gds2 (NVIE_011570).
  Geranylgeranyl diphosphate => tritrans,heptacis-Undecaprenyl diphosphate. Geranylgeranyl diphosphate + 7 Isopentenyl diphosphate <=> 7 Diphosphate + tritrans,heptacis-Undecaprenyl diphosphate (R09730, EC 2.5.1.89). Catalysed by tritrans,polycis-undecaprenyl-diphosphate synthase [geranylgeranyl-diphosphate specific]: NVIE_018850.

Modules complete in this genome
  C10-C20 isoprenoid biosynthesis, bacteria (M00364)
  C10-C20 isoprenoid biosynthesis, archaea (M00365)
  C5 isoprenoid biosynthesis, mevalonate pathway, archaea (M00849)
